Ankrd13a
Organism: Rattus norvegicus (translated from human by orthology)
Evidence: text mining, prediction, high-throughput screens or automatic expansion of pathway diagrams; not curated as such by hand
Identifier: A0A8I5ZL63

Text-mined or predicted regulation:
1. Transcription factors without a cited paper, each regulates transcription of Ankrd13a: Bach2 [ReMap, DoRothEA confidence D]; E2f4, Esr1, Ets1, Hnf4a [PAZAR, DoRothEA confidence D]; Ep300, Spi1 [ENCODE-proximal]; Tfap2c [HOCOMOCO, PAZAR, DoRothEA confidence C]